Pathway: Caffeine metabolism - Metarhizium robertsii
KEGG pathway maj00232
Organism: Metarhizium robertsii (Eukaryotes > Fungi > Ascomycetes > Sordariomycetes)
Projected from a reference pathway through KEGG orthologs, so not all of it need apply to this organism.
Class: Metabolism > Biosynthesis of other secondary metabolites

## Reactions
* 1-Methylxanthine => 1-Methyluric acid. 1-Methylxanthine + H2O + Oxygen <=> 1-Methyluric acid + Hydrogen peroxide (R07942, EC 1.17.3.2). Catalysed by xanthine dehydrogenase/oxidase: MAA_01730.
* 1,3,7-Trimethyluric acid => 3,6,8-Trimethylallantoin. 1,3,7-Trimethyluric acid + Oxygen + 2 H2O <=> 3,6,8-Trimethylallantoin + CO2 + Hydrogen peroxide (R07981, EC 1.7.3.3). Catalysed by urate oxidase: MAA_02492.
* 1,7-Dimethylxanthine => 1,7-Dimethyluric acid. 1,7-Dimethylxanthine + Oxygen + H2O <=> 1,7-Dimethyluric acid + Hydrogen peroxide (R07977, EC 1.17.3.2). Catalysed by xanthine dehydrogenase/oxidase: MAA_01730.
* Theobromine => 3,7-Dimethyluric acid. Theobromine + H2O + Oxygen <=> 3,7-Dimethyluric acid + Hydrogen peroxide (R07978, EC 1.17.3.2). Catalysed by xanthine dehydrogenase/oxidase: MAA_01730.
* 7-Methylxanthine => 7-Methyluric acid. 7-Methylxanthine + Oxygen + H2O <=> 7-Methyluric acid + Hydrogen peroxide (R07979, EC 1.17.3.2). Catalysed by xanthine dehydrogenase/oxidase: MAA_01730.
